L-serine biosynthesis in Haloferax denitrificans ATCC 35960

Class: Amino-acid biosynthesis. Proteins placed by automatic annotation (unreviewed entries).

Sub-pathway: L-serine from 3-phospho-D-glycerate
Step 1 of 3: phosphoglycerate dehydrogenase (EC 1.1.1.95). Genes: C438_07507 (M0JD99)
  (2R)-3-phosphoglycerate + NAD(+) = 3-phosphooxypyruvate + NADH + H(+) [RHEA:12641]

Not placed at a step:
Other members. Genes: C438_07492 (M0J951)
